Carbohydrate metabolism > sucrose metabolism > degradation > sucrose synthase
Carpinus fangiana, MapMan bin assignment (PLAZA 5.0)

Identifier: 3.1.4.2
Parent bin: Carbohydrate metabolism > sucrose metabolism > degradation

Genes assigned to this bin (3):
- Cfa005883
- Cfa007748
- Cfa020690
